Organism: Parascardovia denticolens DSM 10105 = JCM 12538. Proteins placed by automatic annotation (unreviewed entries).

Sub-pathway: IMP from hypoxanthine
Step 1 of 1: hypoxanthine phosphoribosyltransferase (EC 2.4.2.8). Genes: hpt (HMPREF0620_0473, E6K0Y7)
  IMP + diphosphate = hypoxanthine + 5-phospho-alpha-D-ribose 1-diphosphate [RHEA:17973]
  GMP + diphosphate = guanine + 5-phospho-alpha-D-ribose 1-diphosphate [RHEA:25424]

Pathway: IMP biosynthesis via salvage pathway (purine metabolism) in Parascardovia denticolens DSM 10105 = JCM 12538.
